Upstream protein: Tnfaip8
Organism: Mus musculus (translated from human by orthology)
Modification: phosphorylation
Evidence: text mining, prediction, high-throughput screens or automatic expansion of pathway diagrams; not curated as such by hand; the effect may be indirect

Proteins and sites reported downstream:
1. Mtor: Ser2448 [Sparser; PMID 33227392]